TRNA-queuosine biosynthesis in Acidiferrobacter thiooxydans

Class: tRNA modification. Proteins placed by automatic annotation (unreviewed entries).

Member: preQ1 synthase (EC 1.7.1.13). Genes: queF (C4900_08875, A0A1C2G322)
  7-aminomethyl-7-carbaguanine + 2 NADP(+) = 7-cyano-7-carbaguanine + 2 NADPH + 3 H(+) [RHEA:13409]
Member: S-adenosylmethionine:tRNA ribosyltransferase-isomerase (EC 2.4.99.17). Genes: queA (C4900_04660, A0A368HLN0)
  7-aminomethyl-7-carbaguanosine(34) in tRNA + S-adenosyl-L-methionine = epoxyqueuosine(34) in tRNA + adenine + L-methionine + 2 H(+) [RHEA:32155]
